Pathway: Cornified envelope formation - Hemicordylus capensis (graceful crag lizard)
KEGG pathway hcg04382
Organism: Hemicordylus capensis (graceful crag lizard) (Eukaryotes > Animals > Reptiles > Squamata)
Projected from a reference pathway through KEGG orthologs, so not all of it need apply to this organism.
Class: Organismal Systems > Development and regeneration

Interactions and regulation (reference wiring, genes placed by orthology):
- Key: -> activation, -| inhibition, => induced expression, =| repressed expression, --- binding, -+- dissociation, ..> indirect effect, -/- lost interaction, ... state change.
- Ultra-long-chain omega-hydroxy fatty acid --- the complex of KRT8 group (KRT8, 128326199 [KRT2], 128342387 [KRT2], 128342725 [KRT2], 128342726 [KRT2], 128344045 [KRT2], 128344047 [KRT2], 128344048 [KRT2], 128344049 [KRT2], 128344050 [KRT2], 128344052 [KRT2], 128344053 [KRT2], 128344719 [KRT2], 128344720 [KRT2], 128345179 [KRT2], 128346313 [KRT2], 128346360 [KRT2], 128346362 [KRT2], 128346363 [KRT2], 128346364 [KRT2], 128346376 [KRT2]) + DSG2

Genes:
- SPTLC2 (128339365): serine palmitoyltransferase 2 isoform X1 [K00654; EC 2.3.1.50]
- SPTLC3 (128340397): serine palmitoyltransferase 3 isoform X1 [K00654; EC 2.3.1.50]
- SPTLC1 (128345944): serine palmitoyltransferase 1 isoform X1 [K00654; EC 2.3.1.50]
- UGCG (128347031): ceramide glucosyltransferase isoform X1 [K00720; EC 2.4.1.80]
- 128336959: lysosomal acid glucosylceramidase-like [K01201; EC 3.2.1.45]
- 128336960: lysosomal acid glucosylceramidase-like [K01201; EC 3.2.1.45]
- 128336961: lysosomal acid glucosylceramidase-like [K01201; EC 3.2.1.45]
- FURIN (128334891): furin [K01349; EC 3.4.21.75]
- CAPN1 (128337469): calpain-1 catalytic subunit [K01367; EC 3.4.22.52]
- CAPN11 (128348734): calpain-11 isoform X1 [K01367; EC 3.4.22.52]
- BLMH (128335941): bleomycin hydrolase [K01372; EC 3.4.22.40]
- 128335963: bleomycin hydrolase-like isoform X1 [K01372; EC 3.4.22.40]
- 128338321: protein-arginine deiminase type-3-like isoform X1 [K01481; EC 3.5.3.15]
- 128338483: protein-arginine deiminase type-2-like isoform X1 [K01481; EC 3.5.3.15]
- HAL (128328376): histidine ammonia-lyase [K01745; EC 4.3.1.3]
- PPP2R1A (128332765): serine/threonine-protein phosphatase 2A 65 kDa regulatory subunit A alpha isoform [K03456]
- PPP2R2C (128327188): protein phosphatase 2, regulatory subunit B, gamma isoform X1 [K04354]
- PPP2R2A (128333540): serine/threonine-protein phosphatase 2A 55 kDa regulatory subunit B alpha isoform isoform X1 [K04354]
- PPP2R2B (128344368): serine/threonine-protein phosphatase 2A 55 kDa regulatory subunit B beta isoform isoform X1 [K04354]
- PPP2R2D (128350023): serine/threonine-protein phosphatase 2A 55 kDa regulatory subunit B delta isoform isoform X1 [K04354]
- PPP2CB (128346740): serine/threonine-protein phosphatase 2A catalytic subunit beta isoform isoform X1 [K04382; EC 3.1.3.16]
- KDSR (128322974): 3-ketodihydrosphingosine reductase isoform X1 [K04708; EC 1.1.1.102]
- TGM1 (128329706): protein-glutamine gamma-glutamyltransferase K [K05619; EC 2.3.2.13]
- 128323905: protein-glutamine gamma-glutamyltransferase E-like [K05620; EC 2.3.2.13]
- 128323213: protein-glutamine gamma-glutamyltransferase 5-like [K05622; EC 2.3.2.13]
- 128324574: protein-glutamine gamma-glutamyltransferase 5-like isoform X1 [K05622; EC 2.3.2.13]
- ABCA12 (128333354): ATP-binding cassette, subfamily A (ABC1), member 12 [K05646]
- TJP1 (128334764): tight junction protein 1 [K05701]
- 128328008: putative claudin-24 [K06087]
- CLDN15 (128329323): claudin-15 [K06087]
- CLDN7 (128330333): claudin-7 [K06087]
- CLDN12 (128331754): claudin-12 [K06087]
- 128332027: claudin-9-like [K06087]
- 128332158: claudin-4-like [K06087]
- CLDN25 (128333982): putative claudin-25 [K06087]
- CLDN2 (128335522): claudin-2 [K06087]
- 128336004: claudin-3-like [K06087]
- 128336005: claudin-4-like [K06087]
- 128336116: claudin-3-like [K06087]
- CLDN5 (128338260): claudin-5 [K06087]
- CLDN19 (128338421): claudin-19 [K06087]
- 128338639: claudin-16-like [K06087]
- 128338726: claudin-16-like isoform X1 [K06087]
- CLDN23 (128341909): claudin-23 [K06087]
- 128343840: claudin-7-like [K06087]
- CLDN20 (128344110): claudin-20 isoform X1 [K06087]
- CLDN1 (128349023): claudin-1 [K06087]
- 128349042: claudin-10-like [K06087]
- 128349052: claudin-10-like [K06087]
- 128349096: claudin-34-like isoform X1 [K06087]
- 128349142: claudin-34-like [K06087]
- 128349192: claudin-34-like [K06087]
- 128349219: claudin-10-like [K06087]
- 128349266: claudin-34-like isoform X1 [K06087]
- 128349279: claudin-34-like isoform X1 [K06087]
- 128349847: claudin-34-like isoform X1 [K06087]
- 128350857: claudin-34-like [K06087]
- 128350858: claudin-34-like isoform X1 [K06087]
- 128350859: claudin-34-like isoform X1 [K06087]
- CLDN10 (128351047): claudin-10 [K06087]
- 128351123: claudin-34-like [K06087]
- 128351144: claudin-34-like isoform X1 [K06087]
- 128351186: claudin-8-like [K06087]
- 128351463: claudin-34-like [K06087]
- CLDN14 (128351586): claudin-14 [K06087]
- CLDN18 (128351703): claudin-18 [K06087]
- 128351821: claudin-10-like [K06087]
- 128351868: claudin-8-like [K06087]
- CLDN11 (128352160): claudin-11 [K06087]
- 128352193: claudin-34-like isoform X1 [K06087]
- 128352194: claudin-34-like [K06087]
- 128352195: claudin-34-like isoform X1 [K06087]
- CLDN16 (128352264): claudin-16 [K06087]
- 128352525: claudin-15-like [K06087]
- OCLN (128347315): occludin [K06088]
- 128348198: occludin [K06088]
- COL4A6 (128335274): collagen alpha-6(IV) chain isoform X1 [K06237]
- COL4A5 (128335513): collagen alpha-5(IV) chain isoform X1 [K06237]
- COL4A2 (128339623): collagen alpha-2(IV) chain isoform X1 [K06237]
- COL4A1 (128339624): collagen alpha-1(IV) chain isoform X1 [K06237]
- COL4A4 (128349774): collagen alpha-4(IV) chain isoform X1 [K06237]
- COL4A3 (128349775): collagen alpha-3(IV) chain [K06237]
- LAMA3 (128321936): laminin, alpha 3/5 [K06240]
- LAMA5 (128323012): laminin, alpha 3/5 [K06240]
- LAMB3 (128323537): laminin, beta 3 [K06244]
- LAMC2 (128323858): laminin, gamma 2 [K06246]
- ITGA6 (128332120): integrin alpha-6 isoform X1 [K06485]
- ITGB4 (128344213): integrin beta-4 isoform X1 [K06525]
- DSG2 (128325376): desmoglein 2 [K07597]
- COL17A1 (128350598): collagen type XVII alpha [K07603]
- 128326200: keratin, type I cytoskeletal 18-like isoform X1 [K07604]
- 128329000: keratin, type I cytoskeletal 19-like isoform X1 [K07604]
- 128329152: keratin, type I cuticular Ha4-like [K07604]
- 128329153: keratin, type I cytoskeletal 10-like isoform X1 [K07604]
- 128329155: keratin, type I cytoskeletal 24-like isoform X1 [K07604]
- 128329156: keratin, type I cytoskeletal 12-like isoform X1 [K07604]
- KRT23 (128329159): keratin, type I cytoskeletal 23 [K07604]
- 128329160: keratin, type I cytoskeletal 42-like [K07604]
- 128329162: keratin, type I cytoskeletal 10-like [K07604]
- 128331311: keratin, type I cytoskeletal 19-like [K07604]
- 128331312: keratin, type I cytoskeletal 10-like [K07604]
- 128331433: keratin, type I cytoskeletal 19-like isoform X1 [K07604]
- 128331612: keratin, type I cytoskeletal 14-like [K07604]
- 128331660: keratin, type I cytoskeletal 14-like [K07604]
- 128331703: keratin, type I cytoskeletal 15-like [K07604]
- 128331899: keratin, type I cuticular Ha6-like isoform X1 [K07604]
- 128331929: keratin, type I cytoskeletal 19-like [K07604]
- 128332002: keratin, type I cytoskeletal 19-like [K07604]
- KRT18 (128347224): keratin, type I cytoskeletal 18 [K07604]
- 128326199: keratin, type II cytoskeletal 8-like [K07605]
- 128342387: keratin, type II cytoskeletal 3-like [K07605]
- 128342725: keratin, type II cytoskeletal cochleal-like [K07605]
- 128342726: keratin, type II cytoskeletal 5-like isoform X1 [K07605]
- 128344045: keratin, type II cytoskeletal 79-like [K07605]
- 128344047: keratin, type II cytoskeletal 4-like [K07605]
- 128344048: keratin, type II cytoskeletal 7-like [K07605]
- 128344049: keratin, type II cytoskeletal 7-like [K07605]
- 128344050: keratin, type II cytoskeletal 71-like [K07605]
- 128344052: keratin, type II cytoskeletal 7-like [K07605]
- 128344053: keratin, type II cuticular Hb5-like [K07605]
- 128344719: keratin, type II cytoskeletal 5-like [K07605]
- 128344720: keratin, type II cytoskeletal 5-like [K07605]
- 128345179: keratin, type II cuticular Hb5-like [K07605]
- KRT8 (128345629): keratin, type II cytoskeletal 8 [K07605]
- 128346313: keratin, type II cytoskeletal 5-like isoform X1 [K07605]
- 128346360: keratin, type II cytoskeletal 6A-like [K07605]
- 128346362: keratin, type II cytoskeletal 5-like [K07605]
- 128346363: keratin, type II cytoskeletal 4-like isoform X1 [K07605]
- 128346364: keratin, type II cytoskeletal 4-like [K07605]
- 128346376: keratin, type II cytoskeletal cochleal-like [K07605]
- PRSS8 (128329151): prostasin [K08664; EC 3.4.21.-]
- ST14 (128334057): suppressor of tumorigenicity 14 protein [K08670; EC 3.4.21.109]
- PCSK6 (128334718): proprotein convertase subtilisin/kexin type 6 [K08672; EC 3.4.21.-]
- EPHX2 (128324683): bifunctional epoxide hydrolase 2 isoform X1 [K08726; EC 3.3.2.10, 3.1.3.76]
- SLC27A4 (128338979): solute carrier family 27 (fatty acid transporter), member 1/4 [K08745; EC 6.2.1.-]
- SLC27A1 (128346232): solute carrier family 27 (fatty acid transporter), member 1/4 [K08745; EC 6.2.1.-]
- JUP (128328998): junction plakoglobin [K10056]
- ELOVL1 (128322994): elongation of very long chain fatty acids protein 1 [K10247; EC 2.3.1.199]
- 128325875: elongation of very long chain fatty acids protein 4-like [K10249; EC 2.3.1.199]
- ELOVL4 (128341026): elongation of very long chain fatty acids protein 4 isoform X1 [K10249; EC 2.3.1.199]
- DSP (128324213): desmoplakin isoform X1 [K10381]
- DST (128340789): dystonin [K10382]
- EVPL (128346262): envoplakin [K10383]
- PPL (128336636): periplakin [K10386]
- PKP1 (128324049): plakophilin 1 [K10387]
- PLEC (128322889): plectin [K10388]
- PPP2R3B (128349834): serine/threonine-protein phosphatase 2A regulatory subunit B'' subunit beta isoform X1 [K11583]
- PPP2R3A (128352471): serine/threonine-protein phosphatase 2A regulatory subunit B'' subunit alpha isoform X1 [K11583]
- PPP2R5C (128334341): serine/threonine-protein phosphatase 2A 56 kDa regulatory subunit gamma isoform isoform X1 [K11584]
- PPP2R5B (128337370): serine/threonine-protein phosphatase 2A 56 kDa regulatory subunit beta isoform [K11584]
- PPP2R5E (128341209): serine/threonine-protein phosphatase 2A 56 kDa regulatory subunit epsilon isoform isoform X1 [K11584]
- PPP2R5A (128350977): serine/threonine-protein phosphatase 2A 56 kDa regulatory subunit alpha isoform [K11584]
- PPP2R5D (128352758): serine/threonine-protein phosphatase 2A 56 kDa regulatory subunit delta isoform isoform X1 [K11584]
- PKP2 (128327974): plakophilin 2 [K12642]
- ABHD5 (128330146): 1-acylglycerol-3-phosphate O-acyltransferase ABHD5 [K13699; EC 2.3.1.51]
- COL7A1 (128346359): collagen type VII alpha [K16628]
- 128324113: omega-hydroxyceramide transacylase-like isoform X1 [K16813; EC 2.3.1.296]
- GBA2 (128344526): non-lysosomal glucosylceramidase [K17108; EC 3.2.1.45]
- S100A10 (128337530): protein S100-A10 isoform X1 [K17274]
- 128344529: ultra-long-chain fatty acid omega-hydroxylase-like isoform X1 [K17731; EC 1.14.14.177]
- 128346015: ultra-long-chain fatty acid omega-hydroxylase isoform X1 [K17731; EC 1.14.14.177]
- 128337249: trichohyalin [K18626]
- 128329520: hydroperoxide isomerase ALOXE3-like [K18684; EC 4.2.1.152, 5.4.4.7]
- 128331538: hydroperoxide isomerase ALOXE3-like [K18684; EC 4.2.1.152, 5.4.4.7]
- 128331593: polyunsaturated fatty acid lipoxygenase ALOX15B-like isoform X1 [K18684; EC 4.2.1.152, 5.4.4.7]
- 128331594: hydroperoxide isomerase ALOXE3-like [K18684; EC 4.2.1.152, 5.4.4.7]
- 128337216: protein S100-A7-like [K21128]
- EPHX3 (128344379): epoxide hydrolase 3 isoform X1 [K22368; EC 3.3.2.10]
- S100A1 (128337205): protein S100-A1 [K23758]
- 128337214: protein S100-A2 [K23759]
- 128337276: protein S100-A3 [K23760]
- 128337212: protein S100-A4-like [K23761]
- S100A5 (128337219): protein S100-A5 [K23762]
- S100A6 (128337220): protein S100-A6 [K23764]
- S100A13 (128337217): protein S100-A11/13 [K23765]
- S100A11 (128337531): protein S100-A11/13 [K23765]
- 128337650: protein S100-A11/13 [K23765]
- S100A14 (128337211): protein S100-A14 [K23767]
- S100A16 (128337210): protein S100-A16 [K23768]
- 128337213: protein S100-A16 [K23768]
- CERS3 (128334716): ceramide synthase 3 isoform X1 [K24622; EC 2.3.1.297, 2.3.1.298]
- KAZN (128338520): kazrin [K28344]
- PKP3 (128329821): plakophilin 3 [K28841]
